# Biosynthesis of various plant secondary metabolites - Rhizobium rhododendri
KEGG pathway rrho00999
Organism: Rhizobium rhododendri (Prokaryotes > Bacteria > Alphaproteobacteria > Rhizobium)
The steps and any description are KEGG's general ones. This genome's genes are matched to them by orthology.
Only part of this genome's gene assignments is listed here.
Class: Metabolism > Biosynthesis of other secondary metabolites

## Reactions
  L-Methionine => S-Adenosyl-L-methionine. Orthophosphate + Diphosphate + S-Adenosyl-L-methionine <=> ATP + L-Methionine + H2O (R00177, EC 2.5.1.6). Catalysed by S-adenosylmethionine synthetase: metK (PR018_00240).
  cis-beta-D-Glucosyl-2-hydroxycinnamate => cis-2-Hydroxycinnamate. cis-beta-D-Glucosyl-2-hydroxycinnamate + H2O <=> cis-2-Hydroxycinnamate + D-Glucose (R04998, EC 3.2.1.21). Catalysed by beta-glucosidase: PR018_21655; beta-glucosidase: PR018_12350.
  3-Dehydroshikimate => 3,5-Dehydroshikimate. 3-Dehydroshikimate + NADP+ <=> 3,5-Dehydroshikimate + NADPH + H+ (R12885, EC 1.1.1.25). Catalysed by shikimate dehydrogenase: PR018_15635.
